Organism: Janibacter alkaliphilus. Proteins placed by automatic annotation (unreviewed entries).

Member: D-alanine--D-alanine ligase (EC 6.3.2.4). Genes: ddl (BJY28_000018, A0A852WY67)
  2 D-alanine + ATP = D-alanyl-D-alanine + ADP + phosphate + H(+) [RHEA:11224]
Member: UDP-N-acetylmuramate dehydrogenase (EC 1.3.1.98). Genes: murB (BJY28_001637, A0A852X409)
  UDP-N-acetyl-alpha-D-muramate + NADP(+) = UDP-N-acetyl-3-O-(1-carboxyvinyl)-alpha-D-glucosamine + NADPH + H(+) [RHEA:12248]
Member: glutamate racemase (EC 5.1.1.3). Genes: murI (BJY28_003109, A0A852XAS2)
  L-glutamate = D-glutamate [RHEA:12813]
Member: UDP-N-acetylmuramoyl-L-alanine--D-glutamate ligase (EC 6.3.2.9). Genes: murD (BJY28_002212, A0A852XAH4)
  UDP-N-acetyl-alpha-D-muramoyl-L-alanine + D-glutamate + ATP = UDP-N-acetyl-alpha-D-muramoyl-L-alanyl-D-glutamate + ADP + phosphate + H(+) [RHEA:16429]
Member: UDP-N-acetylmuramate--L-alanine ligase (EC 6.3.2.8). Genes: murC (BJY28_002215, A0A852X3V9)
  UDP-N-acetyl-alpha-D-muramate + L-alanine + ATP = UDP-N-acetyl-alpha-D-muramoyl-L-alanine + ADP + phosphate + H(+) [RHEA:23372]
Member: UDP-N-acetylmuramoyl-L-alanyl-D-glutamate--2,6-diaminopimelate ligase (EC 6.3.2.13). Genes: murE (BJY28_002209, A0A852X8D2)
  UDP-N-acetyl-alpha-D-muramoyl-L-alanyl-D-glutamate + meso-2,6-diaminopimelate + ATP = UDP-N-acetyl-alpha-D-muramoyl-L-alanyl-gamma-D-glutamyl-meso-2,6-diaminopimelate + ADP + phosphate + H(+) [RHEA:23676]
Member: UDP-N-acetylmuramoyl-tripeptide--D-alanyl-D-alanine ligase (EC 6.3.2.10). Genes: murF (BJY28_002210, A0A852XH58)
  D-alanyl-D-alanine + UDP-N-acetyl-alpha-D-muramoyl-L-alanyl-gamma-D-glutamyl-meso-2,6-diaminopimelate + ATP = UDP-N-acetyl-alpha-D-muramoyl-L-alanyl-gamma-D-glutamyl-meso-2,6-diaminopimeloyl-D-alanyl-D-alanine + ADP + phosphate + H(+) [RHEA:28374]
Member: phospho-N-acetylmuramoyl-pentapeptide-transferase (EC 2.7.8.13). Genes: mraY (BJY28_002211, A0A852X310)
  UDP-N-acetyl-alpha-D-muramoyl-L-alanyl-gamma-D-glutamyl-meso-2,6-diaminopimeloyl-D-alanyl-D-alanine + di-trans,octa-cis-undecaprenyl phosphate = di-trans,octa-cis-undecaprenyl diphospho-N-acetyl-alpha-D-muramoyl-L-alanyl-D-glutamyl-meso-2,6-diaminopimeloyl-D-alanyl-D-alanine + UMP [RHEA:28386]
Member: undecaprenyldiphospho-muramoylpentapeptide beta-N-acetylglucosaminyltransferase (EC 2.4.1.227). Genes: murG (BJY28_002214, A0A852XGS8)
  di-trans,octa-cis-undecaprenyl diphospho-N-acetyl-alpha-D-muramoyl-L-alanyl-D-glutamyl-meso-2,6-diaminopimeloyl-D-alanyl-D-alanine + UDP-N-acetyl-alpha-D-glucosamine = di-trans,octa-cis-undecaprenyl diphospho-[N-acetyl-alpha-D-glucosaminyl-(1->4)]-N-acetyl-alpha-D-muramoyl-L-alanyl-D-glutamyl-meso-2,6-diaminopimeloyl-D-alanyl-D-alanine + UDP + H(+) [RHEA:31227]
Member: lipid II isoglutaminyl synthase (glutamine-hydrolyzing) (EC 6.3.5.13); glutaminase (EC 3.5.1.2). Genes: gatD (BJY28_000222, A0A852X4Q2)
  beta-D-GlcNAc-(1->4)-Mur2Ac(oyl-L-Ala-gamma-D-Glu-L-Lys-D-Ala-D-Ala)-di-trans,octa-cis-undecaprenyl diphosphate + L-glutamine + ATP + H2O = beta-D-GlcNAc-(1->4)-Mur2Ac(oyl-L-Ala-D-isoglutaminyl-L-Lys-D-Ala-D-Ala)-di-trans,octa-cis-undecaprenyl diphosphate + L-glutamate + ADP + phosphate + H(+) [RHEA:57928]
  L-glutamine + H2O = L-glutamate + NH4(+) [RHEA:15889]
Member: lipid II isoglutaminyl synthase (glutamine-hydrolyzing) (EC 6.3.5.13). Genes: murT (BJY28_000223, A0A852X6A9)
  beta-D-GlcNAc-(1->4)-Mur2Ac(oyl-L-Ala-gamma-D-Glu-L-Lys-D-Ala-D-Ala)-di-trans,octa-cis-undecaprenyl diphosphate + L-glutamine + ATP + H2O = beta-D-GlcNAc-(1->4)-Mur2Ac(oyl-L-Ala-D-isoglutaminyl-L-Lys-D-Ala-D-Ala)-di-trans,octa-cis-undecaprenyl diphosphate + L-glutamate + ADP + phosphate + H(+) [RHEA:57928]
  beta-D-GlcNAc-(1->4)-Mur2Ac(oyl-L-Ala-gamma-D-O-P-Glu-L-Lys-D-Ala-D-Ala)-di-trans,octa-cis-undecaprenyl diphosphate + NH4(+) = beta-D-GlcNAc-(1->4)-Mur2Ac(oyl-L-Ala-D-isoglutaminyl-L-Lys-D-Ala-D-Ala)-di-trans,octa-cis-undecaprenyl diphosphate + phosphate + H(+) [RHEA:57932]
  beta-D-GlcNAc-(1->4)-Mur2Ac(oyl-L-Ala-gamma-D-Glu-L-Lys-D-Ala-D-Ala)-di-trans,octa-cis-undecaprenyl diphosphate + ATP = beta-D-GlcNAc-(1->4)-Mur2Ac(oyl-L-Ala-gamma-D-O-P-Glu-L-Lys-D-Ala-D-Ala)-di-trans,octa-cis-undecaprenyl diphosphate + ADP [RHEA:59488]
Other members. Genes: BJY28_001783 (A0A852XAD7), BJY28_002322 (A0A852XAT7), BJY28_001784 (A0A852XFK5)

Pathway: peptidoglycan biosynthesis (cell wall biogenesis) in Janibacter alkaliphilus.
